# Slc27a4
Organism: Mus musculus (translated from human by orthology)
Evidence: text mining, prediction, high-throughput screens or automatic expansion of pathway diagrams; not curated as such by hand
Identifier: Q91VE0
Protein name: Long-chain fatty acid transport protein 4

Text-mined or predicted regulation:
- E2f4 (Transcription factor E2F4) regulates transcription of Slc27a4 [ARACNe-GTEx, HTRIdb, PAZAR, DoRothEA confidence D; PMID 17531812]
- Transcription factors without a cited paper, each regulates transcription of Slc27a4: Cebpa, Ctcf, E2f1, Egr1, Foxp1, Prdm14, Stat1, Tfap2c, Znf263 [PAZAR, DoRothEA confidence D]; Ets1 [ENCODE-proximal, PAZAR, DoRothEA confidence D]; Gtf2b, Polr3a, Six5, Tbp, Zbtb7a [ENCODE-proximal]; Tfdp1 [ReMap, DoRothEA confidence D]